MapMan bin: RNA processing > RNA surveillance > mRNA deadenylation-dependent decay > exoribonuclease (XRN4)
Species: Musa acuminata
Database: MapMan bin assignment (PLAZA 5.0)
Identifier: 16.4.2.3
Parent bin: RNA processing > RNA surveillance > mRNA deadenylation-dependent decay

Genes assigned to this bin (2):
- Ma04_g27930
- Ma04_g22280
